UMP biosynthesis via de novo pathway in Actinomadura chibensis

Class: Pyrimidine metabolism. Proteins placed by automatic annotation (unreviewed entries).

Sub-pathway: (S)-dihydroorotate from bicarbonate
Step 1 of 3: carbamoyl-phosphate synthase (glutamine-hydrolyzing) (EC 6.3.5.5); glutaminase (EC 3.5.1.2). Genes: carA (FXF69_20715, A0A5D0NK89)
  hydrogencarbonate + L-glutamine + 2 ATP + H2O = carbamoyl phosphate + L-glutamate + 2 ADP + phosphate + 2 H(+) [RHEA:18633]
  L-glutamine + H2O = L-glutamate + NH4(+) [RHEA:15889]
Step 2 of 3: aspartate carbamoyltransferase (EC 2.1.3.2). Genes: pyrB (FXF69_20705, A0A5D0NJQ9)
  carbamoyl phosphate + L-aspartate = N-carbamoyl-L-aspartate + phosphate + H(+) [RHEA:20013]
Step 3 of 3: dihydroorotase (EC 3.5.2.3). Genes: pyrC (FXF69_20710, A0A5D0NJF6)
  (S)-dihydroorotate + H2O = N-carbamoyl-L-aspartate + H(+) [RHEA:24296]

Sub-pathway: orotate from (S)-dihydroorotate (quinone route)
Step 1 of 1: dihydroorotate dehydrogenase (quinone) (EC 1.3.5.2). Genes: pyrD (FXF69_07795, A0A5D0NX33)
  (S)-dihydroorotate + a quinone = orotate + a quinol [RHEA:30187]

Sub-pathway: UMP from orotate
Step 1 of 2: orotate phosphoribosyltransferase (EC 2.4.2.10). Genes: pyrE (FXF69_10555, A0A5D0NZP1)
  orotidine 5'-phosphate + diphosphate = orotate + 5-phospho-alpha-D-ribose 1-diphosphate [RHEA:10380]
Step 2 of 2: orotidine-5'-phosphate decarboxylase (EC 4.1.1.23). Genes: pyrF (FXF69_20735, A0A5D0NKB7)
  orotidine 5'-phosphate + H(+) = UMP + CO2 [RHEA:11596]

Not placed at a step:
Member. Genes: pyrD (FXF69_20730, A0A5D0NJI6)
  (S)-dihydroorotate + A = orotate + AH2 [RHEA:18073]
